Pyrimidine metabolism in Toxoplasma gondii ME49
Subsystem of Path2Models BMID000000140399, a genome-scale metabolic model of Toxoplasma gondii ME49. It holds 47 reactions and 70 genes.
The model assigns no subsystems; reactions are grouped by the KEGG pathway of their KEGG reaction, so a group may be only a fragment of its pathway. Arrows are two-way because the pipeline did not curate directions.

- H(+) + UDP + ATP ⇌ UTP (3-) + ADP in the intracellular. ATP:UDP phosphotransferase (EC 2.7.4.6), encoded by TGME49_202210 [TGME49_002210] or TGME49_295350 [TGME49_095350] or MetaCyc_59_M03426_MONOMER or MetaCyc_20_M03702_MONOMER or MetaCyc_86_M00001_MONOMER. KEGG R00156.
- diphosphate(3-) + A 3'-phosphopolynucleotide ⇌ UTP (3-) + A 3'-phosphopolynucleotide in the intracellular. UTP:RNA uridylyltransferase (EC 2.7.7.48, 2.7.7.52, 2.7.7.6), encoded by POLR2I [TGME49_002690] or POLR2L [TGME49_017560] or POLR3F [TGME49_017580] or TGME49_223690 [TGME49_023690] or POLR2A [TGME49_025260] or POLR2D [TGME49_031380] or POLR2H [TGME49_033720] or POLR2C [TGME49_038190] or POLR2E [TGME49_040590] or POLR1A [TGME49_044880] or RPA43 [TGME49_046630] or TGME49_054140 or TGME49_258210 [TGME49_058210] or TGME49_261540 [TGME49_061540] or POLR3E [TGME49_064460] or POLR1C [TGME49_067390] or POLR2F [TGME49_070780] or POLR2G [TGME49_071300] or POLR3B [TGME49_072740] or POLR1B [TGME49_097530] or POLR3A [TGME49_106290] or POLR3K [TGME49_112250] or TGME49_313120 [TGME49_113120] or POLR2J [TGME49_115920]. KEGG R00443.
- A 3'-phosphopolynucleotide + CTP(3-) ⇌ diphosphate(3-) + A 3'-phosphopolynucleotide in the intracellular. CTP:RNA cytidylyltransferase (DNA-directed) (EC 2.7.7.48, 2.7.7.6), encoded by POLR2I [TGME49_002690] or POLR2L [TGME49_017560] or POLR3F [TGME49_017580] or TGME49_223690 [TGME49_023690] or POLR2A [TGME49_025260] or POLR2D [TGME49_031380] or POLR2H [TGME49_033720] or POLR2C [TGME49_038190] or POLR2E [TGME49_040590] or POLR1A [TGME49_044880] or RPA43 [TGME49_046630] or TGME49_054140 or TGME49_258210 [TGME49_058210] or TGME49_261540 [TGME49_061540] or POLR3E [TGME49_064460] or POLR1C [TGME49_067390] or POLR2F [TGME49_070780] or POLR2G [TGME49_071300] or POLR3B [TGME49_072740] or POLR1B [TGME49_097530] or POLR3A [TGME49_106290] or POLR3K [TGME49_112250] or TGME49_313120 [TGME49_113120] or POLR2J [TGME49_115920]. KEGG R00442.
- uracil + 5-phosphoribosyl diphosphate ⇌ diphosphate(3-) + UMP(2-) in the intracellular. UMP:diphosphate phospho-alpha-D-ribosyltransferase (EC 2.4.2.9), encoded by TGME49_312480 [TGME49_112480] or MetaCyc_583_M00018_MONOMER. KEGG R00966.
- diphosphate(3-) + DNA ⇌ dCTP(3-) + DNA in the intracellular. Deoxycytidine triphosphate:DNA deoxynucleotidyltransferase (DNA-directed) (EC 2.7.7.7), encoded by TGME49_217910 [TGME49_017910] or TGME49_233820 [TGME49_033820] or TGME49_254640 [TGME49_054640] or TGME49_258030 [TGME49_058030] or TGME49_260680 [TGME49_060680] or TGME49_261850 [TGME49_061920] or TGME49_268600 [TGME49_068600] or TGME49_280690 [TGME49_080690] or TGME49_297840 [TGME49_097840] or TGME49_319860 [TGME49_119860] or TGME49_264670 [TGME49_064670]. KEGG R00377.
- H(+) + ATP + dCDP ⇌ dCTP(3-) + ADP in the intracellular. ATP:dCDP phosphotransferase (EC 2.7.4.6), encoded by TGME49_202210 [TGME49_002210] or TGME49_295350 [TGME49_095350] or MetaCyc_59_M03426_MONOMER or MetaCyc_20_M03702_MONOMER or MetaCyc_86_M00001_MONOMER. KEGG R02326.
- H(+) + H2O + dCTP(3-) ⇌ NH4(+) + dUTP(3-) in the intracellular. dCTP aminohydrolase (EC 3.5.4.13, 3.5.4.14), no gene assigned. KEGG R02325.
- H2O + dUTP(3-) ⇌ H(+) + diphosphate(3-) + dUMP in the intracellular. dUTP nucleotidohydrolase (EC 3.6.1.19, 3.6.1.23), encoded by TGME49_233140 [TGME49_033140] or TGME49_202300 [TGME49_002300] or MetaCyc_44_M02770_MONOMER. KEGG R02100.
- H(+) + H2O + dCMP(2-) ⇌ NH4(+) + dUMP in the intracellular. dCMP aminohydrolase (EC 3.5.4.12, 3.5.4.14), encoded by TGME49_200430 [TGME49_000420] or MetaCyc_8_M00191_MONOMER. KEGG R01663.
- dUDP + ADP ⇌ dUMP + ATP in the intracellular. ATP:dUMP phosphotransferase (EC 2.7.4.14, 2.7.4.22, 2.7.4.25, 2.7.4.4, 2.7.4.9, 2.7.4.-), encoded by TGME49_306970 [TGME49_106970]. KEGG R02098.
- (6R)-5,10-methylenetetrahydrofolate + dUMP ⇌ dTMP + dihydrofolate(2-) in the intracellular. 5,10-Methylenetetrahydrofolate:dUMP C-methyltransferase (EC 2.1.1.45), encoded by TGME49_249180 [TGME49_049180]. KEGG R02101.
- dTDP + ADP ⇌ dTMP + ATP in the intracellular. ATP:dTMP phosphotransferase (EC 2.7.4.12, 2.7.4.9), encoded by TGME49_306970 [TGME49_106970] or MetaCyc_542_M00223_MONOMER. KEGG R02094.
- H(+) + dTMP + ADP ⇌ ATP + thymidine in the intracellular. ATP:thymidine 5'-phosphotransferase (EC 2.7.1.21), no gene assigned. KEGG R01567.
- thymidine + phosphate ⇌ thymine + 2-deoxy-alpha-D-ribose 1-phosphate(2-) in the intracellular. thymidine:phosphate deoxy-alpha-D-ribosyltransferase (EC 2.4.2.2, 2.4.2.4), no gene assigned. KEGG R01570.
- 2'-deoxyuridine + phosphate ⇌ uracil + 2-deoxy-alpha-D-ribose 1-phosphate(2-) in the intracellular. deoxyuridine:orthophosphate 2-deoxy-D-ribosyltransferase (EC 2.4.2.1, 2.4.2.2, 2.4.2.23, 2.4.2.4), no gene assigned. KEGG R02484.
- uridine + phosphate ⇌ uracil + alpha-D-ribose 1-phosphate(2-) in the intracellular. Uridine:phosphate alpha-D-ribosyltransferase (EC 2.4.2.2, 2.4.2.3), encoded by PNP [TGME49_107030] or TGME49_310640 [TGME49_110640] or MetaCyc_542_M00227_MONOMER. KEGG R01876.
- H(+) + H2O + cytosine ⇌ NH4(+) + uracil in the intracellular. Cytosine aminohydrolase (EC 3.5.4.1), no gene assigned. KEGG R00974.
- 2 H(+) + CTP(3-) + ADP + phosphate ⇌ UTP (3-) + NH4(+) + ATP in the intracellular. UTP:ammonia ligase (ADP-forming) (EC 6.3.4.2), encoded by TGME49_299210 [TGME49_099210]. KEGG R00571.
- H(+) + H2O + 2'-deoxycytidine ⇌ NH4(+) + 2'-deoxyuridine in the intracellular. Deoxycytidine aminohydrolase (EC 3.5.4.14, 3.5.4.5), encoded by MetaCyc_49_M05655_MONOMER. KEGG R02485.
- H(+) + H2O + cytidine ⇌ NH4(+) + uridine in the intracellular. Cytidine aminohydrolase (EC 3.5.4.5), encoded by MetaCyc_49_M05655_MONOMER. KEGG R01878.
- H(+) + uridine + GTP ⇌ H(+) + GDP(2-) + UMP(2-) in the intracellular. GTP:uridine 5'-phosphotransferase (EC 2.7.1.48), no gene assigned. KEGG R00968.
- H(+) + cytidine + GTP ⇌ H(+) + GDP(2-) + CMP in the intracellular. GTP:cytidine 5'-phosphotransferase (EC 2.7.1.-, 2.7.1.48), no gene assigned. KEGG R00517.
- UDP + ADP ⇌ ATP + UMP(2-) in the intracellular. ATP:UMP phosphotransferase (EC 2.7.4.14, 2.7.4.22, 2.7.4.25, 2.7.4.4), encoded by TGME49_257740 [TGME49_057740]. KEGG R00158.
- UDP + H2O ⇌ H(+) + UMP(2-) + phosphate in the intracellular. UDP phosphohydrolase (EC 3.1.3.31, 3.6.1.15, 3.6.1.22, 3.6.1.42, 3.6.1.5, 3.6.1.6, 3.6.1.9, 3.6.4.9), encoded by TGME49_310810 [TGME49_110810]. KEGG R00155.
- H(+) + diphosphate(3-) + UMP(2-) ⇌ UTP (3-) + H2O in the intracellular. Uridine triphosphate pyrophosphohydrolase (EC 3.1.3.31, 3.1.4.1, 3.6.1.19, 3.6.1.23, 3.6.1.8, 3.6.1.9), encoded by TGME49_202300 [TGME49_002300]. KEGG R00662.
- 2 H(+) + CTP(3-) + ADP + L-glutamate + phosphate ⇌ UTP (3-) + H2O + ATP + L-glutamine zwitterion in the intracellular. UTP:L-glutamine amido-ligase (ADP-forming) (EC 6.3.4.2), encoded by TGME49_299210 [TGME49_099210] or MetaCyc_129_M00261_MONOMER. KEGG R00573.
- H2O + 2 ATP + L-glutamine zwitterion + bicarbonate ⇌ 2 H(+) + carbamoyl phosphate(2-) + 2 ADP + L-glutamate + phosphate in the intracellular. hydrogen-carbonate:L-glutamine amido-ligase (ADP-forming, carbamate-phosphorylating) (EC 6.3.5.5), encoded by MetaCyc_33_M00007_MONOMER. KEGG R00575.
- H(+) + N-carbamoyl-L-aspartate(2-) + phosphate ⇌ carbamoyl phosphate(2-) + L-aspartate(1-) in the intracellular. carbamoyl-phosphate:L-aspartate carbamoyltransferase (EC 2.1.3.2), encoded by TGME49_291640 [TGME49_091640] or MetaCyc_80_M00005_MONOMER. KEGG R01397.
- H2O + UppppU ⇌ H(+) + UTP (3-) + UMP(2-) in the intracellular. P1,P4-bis(5'-uridyl)-tetraphosphate uridylohydrolase (EC 3.6.1.17), encoded by TGME49_214780 [TGME49_014780]. KEGG R00969.
- H(+) + orotidine 5'-phosphate(3-) ⇌ CO(2) + UMP(2-) in the intracellular. orotidine-5'-phosphate carboxy-lyase (UMP-forming) (EC 4.1.1.23), encoded by MetaCyc_55_M04838_MONOMER. KEGG R00965.
- H(+) + ADP + UMP(2-) ⇌ uridine + ATP in the intracellular. ATP:uridine 5'-phosphotransferase (EC 2.7.1.48), no gene assigned. KEGG R00964.
- diphosphate(3-) + DNA ⇌ dTTP(3-) + DNA in the intracellular. deoxythymidine triphosphate:DNA deoxynucleotidyltransferase (DNA-directed) (EC 2.7.7.7), encoded by TGME49_217910 [TGME49_017910] or TGME49_233820 [TGME49_033820] or TGME49_254640 [TGME49_054640] or TGME49_258030 [TGME49_058030] or TGME49_260680 [TGME49_060680] or TGME49_261850 [TGME49_061920] or TGME49_268600 [TGME49_068600] or TGME49_280690 [TGME49_080690] or TGME49_297840 [TGME49_097840] or TGME49_319860 [TGME49_119860] or TGME49_264670 [TGME49_064670]. KEGG R00378.
- H(+) + dTDP + ATP ⇌ dTTP(3-) + ADP in the intracellular. ATP:dTDP phosphotransferase (EC 2.7.4.6), encoded by TGME49_202210 [TGME49_002210] or TGME49_295350 [TGME49_095350] or MetaCyc_59_M03426_MONOMER or MetaCyc_20_M03702_MONOMER or MetaCyc_86_M00001_MONOMER. KEGG R02093.
- orotate + 5-phosphoribosyl diphosphate ⇌ diphosphate(3-) + orotidine 5'-phosphate(3-) in the intracellular. Orotidine-5'-phosphate:diphosphate phospho-alpha-D-ribosyl-transferase (EC 2.4.2.10), encoded by MetaCyc_55_M04838_MONOMER. KEGG R01870.
- H(+) + ATP + dUDP ⇌ dUTP(3-) + ADP in the intracellular. ATP:dUDP phosphotransferase (EC 2.7.4.6), encoded by TGME49_202210 [TGME49_002210] or TGME49_295350 [TGME49_095350] or MetaCyc_59_M03426_MONOMER or MetaCyc_20_M03702_MONOMER or MetaCyc_86_M00001_MONOMER. KEGG R02331.
- H(+) + CDP + ATP ⇌ CTP(3-) + ADP in the intracellular. ATP:CDP phosphotransferase (EC 2.7.4.3, 2.7.4.6), encoded by TGME49_202210 [TGME49_002210] or TGME49_295350 [TGME49_095350] or MetaCyc_59_M03426_MONOMER or MetaCyc_20_M03702_MONOMER or MetaCyc_86_M00001_MONOMER. KEGG R00570.
- CDP + ADP ⇌ ATP + CMP in the intracellular. ATP:CMP phosphotransferase (EC 2.7.4.14, 2.7.4.25, 2.7.4.3), encoded by TGME49_257740 [TGME49_057740]. KEGG R00512.
- orotate + a quinol ⇌ a quinone + (S)-dihydroorotate in the intracellular. (S)-dihydroorotate:quinone oxidoreductase (EC 1.3.5.2), encoded by TGME49_210790 [TGME49_010790]. KEGG R01868.
- H2O + (S)-dihydroorotate ⇌ H(+) + N-carbamoyl-L-aspartate(2-) in the intracellular. (S)-dihydroorotate amidohydrolase (EC 3.5.2.3), encoded by TGME49_293610 [TGME49_093610] or MetaCyc_33_M00007_MONOMER. KEGG R01993.
- orotate + succinate(2-) ⇌ (S)-dihydroorotate + fumarate(2-) in the intracellular. (S)-dihydroorotate:fumarate oxidoreductase (EC 1.3.98.1), encoded by TGME49_210790 [TGME49_010790]. KEGG R01867.
- H(+) + NADH(2-) + orotate ⇌ (S)-dihydroorotate + NAD(+) in the intracellular. (S)-dihydroorotate:NAD+ oxidoreductase (EC 1.3.1.14, 1.3.3.2, 1.3.99.11), encoded by TGME49_210790 [TGME49_010790]. KEGG R01869.
- H(+) + CMP + ADP ⇌ ATP + cytidine in the intracellular. ATP:cytidine 5'-phosphotransferase (EC 2.7.1.-, 2.7.1.48, 2.7.1.76), no gene assigned. KEGG R00513.
- thioredoxin + UDP ⇌ thioredoxin disulfide + H2O + dUDP in the intracellular. 2'-Deoxyuridine 5'-diphosphate:oxidized-thioredoxin 2'-oxidoreductase (EC 1.17.4.1), encoded by TGME49_207060 [TGME49_007060] or TGME49_294640 [TGME49_094640] or MetaCyc_83_M00003_MONOMER. KEGG R02018.
- H(+) + thioredoxin disulfide + NADPH ⇌ thioredoxin + NADP(+) in the intracellular. NADPH:oxidized-thioredoxin oxidoreductase (EC 1.6.4.5, 1.8.1.9), encoded by TGME49_309730 [TGME49_109730] or MetaCyc_583_M00615_MONOMER. KEGG R02016.
- thioredoxin + CDP ⇌ thioredoxin disulfide + H2O + dCDP in the intracellular. 2'-Deoxycytidine diphosphate:oxidized-thioredoxin 2'-oxidoreductase (EC 1.17.4.1), encoded by TGME49_207060 [TGME49_007060] or TGME49_294640 [TGME49_094640] or MetaCyc_83_M00003_MONOMER. KEGG R02024.
- dCDP + ADP ⇌ dCMP(2-) + ATP in the intracellular. ATP:dCMP phosphotransferase (EC 2.7.4.14, 2.7.4.25, 2.7.4.-), encoded by TGME49_257740 [TGME49_057740]. KEGG R01665.
- H2O + dCDP ⇌ H(+) + dCMP(2-) + phosphate in the intracellular. dCDP nucleotidohydrolase (EC 3.6.1.12, 3.6.1.15, 3.6.1.19, 3.6.1.6, 3.6.1.9), encoded by TGME49_257740 [TGME49_057740]. KEGG R01667.